Organism: Caldalkalibacillus thermarum TA2.A1, genome GCF_019856495.1 (Bacilli); 14 of 15 orthologous groups of one pathway present.

- AccA, Acetyl-CoA carboxylase alpha subunit (COG0825; EC 6.4.1.2): HUR95_RS06780 (WP_042685757.1, 323 aa)
- AccB, Biotin carboxyl carrier protein (COG0511): HUR95_RS09605 (WP_188622905.1, 172 aa)
- AccD, Acetyl-CoA carboxylase beta subunit (COG0777; EC 6.4.1.2): HUR95_RS06775 (WP_007505698.1, 289 aa)
- FabD, Malonyl CoA-acyl carrier protein transacylase (COG0331; EC 2.3.1.39): HUR95_RS10550 (WP_222822559.1, 312 aa)
- FabH, 3-oxoacyl-[acyl-carrier-protein] synthase III (COG0332; EC 2.3.1.41;EC 2.3.1.180): HUR95_RS10545 (WP_222822558.1, 330 aa)
- FabG, 3-oxoacyl-[acyl-carrier-protein] reductase (COG1028; EC 1.1.1.100): HUR95_RS00250 (WP_007504786.1, 228 aa), HUR95_RS01475 (WP_042686038.1, 252 aa), HUR95_RS05640 (WP_007506665.1, 253 aa), HUR95_RS06595 (WP_007504342.1, 257 aa), HUR95_RS09400 (WP_222822488.1, 265 aa), HUR95_RS10555 (WP_007505038.1, 247 aa), HUR95_RS10855 (WP_007503834.1, 251 aa), HUR95_RS11540 (WP_007505970.1, 242 aa), HUR95_RS13310 (WP_007506188.1, 261 aa), HUR95_RS15110 (WP_007504392.1, 255 aa), HUR95_RS15135 (WP_007504387.1, 255 aa), HUR95_RS15165 (WP_007504375.1, 257 aa), HUR95_RS15325 (WP_222822704.1, 252 aa), HUR95_RS16430 (WP_007506385.1, 254 aa)
- FabA, 3-hydroxymyristoyl/3-hydroxydecanoyl-[acyl carrier protein] dehydratase (COG0764; EC 4.2.1.59): HUR95_RS01585 (WP_007506109.1, 144 aa)
- FabI, Enoyl-[acyl-carrier-protein] reductase (COG0623; EC 1.3.1.9): HUR95_RS07860 (WP_007503447.1, 259 aa)
- FabB, 3-oxoacyl-[acyl-carrier-protein] synthase (COG0304; EC 2.3.1.41): HUR95_RS10565 (WP_007505035.1, 414 aa)
- PaaJ, Acetyl-CoA acetyltransferase (COG0183; EC 2.3.1.9): HUR95_RS01770 (WP_007506152.1, 393 aa), HUR95_RS01925 (WP_007504614.1, 396 aa), HUR95_RS03525 (WP_007505865.1, 400 aa), HUR95_RS15115 (WP_222822697.1, 383 aa), HUR95_RS15240 (WP_007504041.1, 395 aa), HUR95_RS15260 (WP_007504032.1, 387 aa), HUR95_RS16810 (WP_007506474.1, 393 aa)
- FadB, 3-hydroxyacyl-CoA dehydrogenase (COG1250; EC 1.1.1.35): HUR95_RS01920 (WP_007504615.1, 285 aa), HUR95_RS03550 (WP_007505859.1, 297 aa), HUR95_RS03555 (WP_007505857.1, 253 aa), HUR95_RS15255 (WP_007504034.1, 295 aa), HUR95_RS15290 (WP_007504022.1, 282 aa), HUR95_RS16815 (WP_222822796.1, 799 aa)
- CaiD, Enoyl-CoA hydratase/carnithine racemase (COG1024; EC 4.2.1.17;EC 4.2.1.149): HUR95_RS03530 (WP_007505864.1, 266 aa), HUR95_RS03540 (WP_042685885.1, 257 aa), HUR95_RS03545 (WP_007505861.1, 260 aa), HUR95_RS12550 (WP_222822625.1, 262 aa), HUR95_RS15160 (WP_007504377.1, 259 aa), HUR95_RS15250 (WP_007504037.1, 259 aa), HUR95_RS15530 (WP_007502468.1, 259 aa), HUR95_RS16815 (WP_222822796.1, 799 aa)
- CaiA, Acyl-CoA dehydrogenase (COG1960; EC 1.3.99.-): HUR95_RS01910 (WP_007504618.1, 380 aa), HUR95_RS01915 (WP_042685195.1, 379 aa), HUR95_RS05845 (WP_007505092.1, 404 aa), HUR95_RS08450 (WP_222822446.1, 273 aa), HUR95_RS14045 (WP_007503741.1, 379 aa), HUR95_RS15140 (WP_245001160.1, 587 aa), HUR95_RS15170 (WP_222822699.1, 401 aa), HUR95_RS15265 (WP_042684817.1, 389 aa), HUR95_RS15270 (WP_007504028.1, 382 aa), HUR95_RS15285 (WP_007504023.1, 382 aa), HUR95_RS16280 (WP_042685305.1, 591 aa), HUR95_RS16805 (WP_007506473.1, 594 aa)
- AcpP, Acyl carrier protein (COG0236): HUR95_RS10560 (WP_007505037.1, 78 aa)
Not found in this genome: AccC (COG0439)

Pathway or system: Fatty acids biosynthesis.
